UDP-alpha-D-glucuronate biosynthesis in Sphingomonas changbaiensis NBRC 104936

Class: Nucleotide-sugar biosynthesis. Proteins placed by automatic annotation (unreviewed entries).

Sub-pathway: UDP-alpha-D-glucuronate from UDP-alpha-D-glucose
Step 1 of 1: UDP-glucose 6-dehydrogenase (EC 1.1.1.22). Genes: SCH01S_48_02330 (A0A0E9MT20)
  UDP-alpha-D-glucose + 2 NAD(+) + H2O = UDP-alpha-D-glucuronate + 2 NADH + 3 H(+) [RHEA:23596]
